Organism: Solanum tuberosum
Source: PlantRegMap
Method: promoter scan with the factor's binding motif, no further support

Genes with the motif in their promoter (929):
CER6, EIF5A3, GWD3, LSM4, Pain-1, PGSC0003DMG400000013, PGSC0003DMG400000015, PGSC0003DMG400000016, PGSC0003DMG400000075, PGSC0003DMG400000101, PGSC0003DMG400000116, PGSC0003DMG400000192, PGSC0003DMG400000205, PGSC0003DMG400000261, PGSC0003DMG400000275, PGSC0003DMG400000277, PGSC0003DMG400000313, PGSC0003DMG400000343, PGSC0003DMG400000370, PGSC0003DMG400000409, PGSC0003DMG400000484, PGSC0003DMG400000545, PGSC0003DMG400000578, PGSC0003DMG400000599, PGSC0003DMG400000606,
PGSC0003DMG400000642, PGSC0003DMG400000708, PGSC0003DMG400000775, PGSC0003DMG400000836, PGSC0003DMG400000846, PGSC0003DMG400000869, PGSC0003DMG400000872, PGSC0003DMG400000881, PGSC0003DMG400000886, PGSC0003DMG400000924, PGSC0003DMG400000941, PGSC0003DMG400000954, PGSC0003DMG400000978, PGSC0003DMG400000995, PGSC0003DMG400001152, PGSC0003DMG400001242, PGSC0003DMG400001507, PGSC0003DMG400001560, PGSC0003DMG400001596, PGSC0003DMG400001676, PGSC0003DMG400001801, PGSC0003DMG400001842, PGSC0003DMG400001851, PGSC0003DMG400001853, PGSC0003DMG400001865,
PGSC0003DMG400002000, PGSC0003DMG400002017, PGSC0003DMG400002166, PGSC0003DMG400002217, PGSC0003DMG400002391, PGSC0003DMG400002399, PGSC0003DMG400002525, PGSC0003DMG400002560, PGSC0003DMG400002567, PGSC0003DMG400002578, PGSC0003DMG400002584, PGSC0003DMG400002612, PGSC0003DMG400002624, PGSC0003DMG400002708, PGSC0003DMG400002755, PGSC0003DMG400002821, PGSC0003DMG400002853, PGSC0003DMG400002865, PGSC0003DMG400002871, PGSC0003DMG400002943, PGSC0003DMG400003067, PGSC0003DMG400003076, PGSC0003DMG400003091, PGSC0003DMG400003104, PGSC0003DMG400003129,
PGSC0003DMG400003145, PGSC0003DMG400003230, PGSC0003DMG400003248, PGSC0003DMG400003266, PGSC0003DMG400003313, PGSC0003DMG400003449, PGSC0003DMG400003558, PGSC0003DMG400003615, PGSC0003DMG400003680, PGSC0003DMG400003716, PGSC0003DMG400003731, PGSC0003DMG400003765, PGSC0003DMG400003808, PGSC0003DMG400003813, PGSC0003DMG400003834, PGSC0003DMG400003849, PGSC0003DMG400003850, PGSC0003DMG400003926, PGSC0003DMG400003986, PGSC0003DMG400004074, PGSC0003DMG400004123, PGSC0003DMG400004162, PGSC0003DMG400004314, PGSC0003DMG400004372, PGSC0003DMG400004506,
PGSC0003DMG400004601, PGSC0003DMG400004691, PGSC0003DMG400004693, PGSC0003DMG400004856, PGSC0003DMG400004868, PGSC0003DMG400004900, PGSC0003DMG400004919, PGSC0003DMG400005000, PGSC0003DMG400005041, PGSC0003DMG400005070, PGSC0003DMG400005094, PGSC0003DMG400005124, PGSC0003DMG400005179, PGSC0003DMG400005401, PGSC0003DMG400005428, PGSC0003DMG400005513, PGSC0003DMG400005736, PGSC0003DMG400005746, PGSC0003DMG400005791, PGSC0003DMG400005833, PGSC0003DMG400005839, PGSC0003DMG400005897, PGSC0003DMG400005946, PGSC0003DMG400005997, PGSC0003DMG400006078,
PGSC0003DMG400006169, PGSC0003DMG400006222, PGSC0003DMG400006289, PGSC0003DMG400006301, PGSC0003DMG400006304, PGSC0003DMG400006330, PGSC0003DMG400006360, PGSC0003DMG400006486, PGSC0003DMG400006580, PGSC0003DMG400006632, PGSC0003DMG400006790, PGSC0003DMG400006866, PGSC0003DMG400006959, PGSC0003DMG400006994, PGSC0003DMG400007016, PGSC0003DMG400007094, PGSC0003DMG400007102, PGSC0003DMG400007145, PGSC0003DMG400007174, PGSC0003DMG400007186, PGSC0003DMG400007248, PGSC0003DMG400007338, PGSC0003DMG400007490, PGSC0003DMG400007493, PGSC0003DMG400007533,
PGSC0003DMG400007556, PGSC0003DMG400007559, PGSC0003DMG400007576, PGSC0003DMG400007643, PGSC0003DMG400007713, PGSC0003DMG400007755, PGSC0003DMG400007789, PGSC0003DMG400007848, PGSC0003DMG400007884, PGSC0003DMG400007896, PGSC0003DMG400007913, PGSC0003DMG400007950, PGSC0003DMG400008034, PGSC0003DMG400008064, PGSC0003DMG400008122, PGSC0003DMG400008164, PGSC0003DMG400008171, PGSC0003DMG400008176, PGSC0003DMG400008218, PGSC0003DMG400008220, PGSC0003DMG400008243, PGSC0003DMG400008266, PGSC0003DMG400008307, PGSC0003DMG400008325, PGSC0003DMG400008372,
PGSC0003DMG400008439, PGSC0003DMG400008484, PGSC0003DMG400008502, PGSC0003DMG400008557, PGSC0003DMG400008566, PGSC0003DMG400008586, PGSC0003DMG400008601, PGSC0003DMG400008616, PGSC0003DMG400008660, PGSC0003DMG400008740, PGSC0003DMG400008754, PGSC0003DMG400008787, PGSC0003DMG400008822, PGSC0003DMG400008867, PGSC0003DMG400008924, PGSC0003DMG400008929, PGSC0003DMG400008969, PGSC0003DMG400009086, PGSC0003DMG400009095, PGSC0003DMG400009125, PGSC0003DMG400009130, PGSC0003DMG400009160, PGSC0003DMG400009211, PGSC0003DMG400009282, PGSC0003DMG400009313,
PGSC0003DMG400009383, PGSC0003DMG400009418, PGSC0003DMG400009426, PGSC0003DMG400009448, PGSC0003DMG400009455, PGSC0003DMG400009482, PGSC0003DMG400009530, PGSC0003DMG400009701, PGSC0003DMG400009767, PGSC0003DMG400009808, PGSC0003DMG400009862, PGSC0003DMG400009903, PGSC0003DMG400009905, PGSC0003DMG400009994, PGSC0003DMG400010008, PGSC0003DMG400010065, PGSC0003DMG400010148, PGSC0003DMG400010302, PGSC0003DMG400010408, PGSC0003DMG400010415, PGSC0003DMG400010472, PGSC0003DMG400010543, PGSC0003DMG400010546, PGSC0003DMG400010629, PGSC0003DMG400010642,
PGSC0003DMG400010682, PGSC0003DMG400010696, PGSC0003DMG400010705, PGSC0003DMG400010762, PGSC0003DMG400010866, PGSC0003DMG400010900, PGSC0003DMG400010941, PGSC0003DMG400011037, PGSC0003DMG400011071, PGSC0003DMG400011072, PGSC0003DMG400011099, PGSC0003DMG400011118, PGSC0003DMG400011158, PGSC0003DMG400011207, PGSC0003DMG400011313, PGSC0003DMG400011384, PGSC0003DMG400011475, PGSC0003DMG400011538, PGSC0003DMG400011596, PGSC0003DMG400011603, PGSC0003DMG400011713, PGSC0003DMG400011724, PGSC0003DMG400011731, PGSC0003DMG400011739, PGSC0003DMG400011858,
PGSC0003DMG400011932, PGSC0003DMG400012064, PGSC0003DMG400012142, PGSC0003DMG400012217, PGSC0003DMG400012273, PGSC0003DMG400012409, PGSC0003DMG400012434, PGSC0003DMG400012442, PGSC0003DMG400012451, PGSC0003DMG400012481, PGSC0003DMG400012516, PGSC0003DMG400012571, PGSC0003DMG400012575, PGSC0003DMG400012580, PGSC0003DMG400012621, PGSC0003DMG400012701, PGSC0003DMG400012752, PGSC0003DMG400012767, PGSC0003DMG400012795, PGSC0003DMG400012809, PGSC0003DMG400012947, PGSC0003DMG400012984, PGSC0003DMG400012998, PGSC0003DMG400013015, PGSC0003DMG400013018,
PGSC0003DMG400013021, PGSC0003DMG400013116, PGSC0003DMG400013244, PGSC0003DMG400013327, PGSC0003DMG400013338, PGSC0003DMG400013367, PGSC0003DMG400013382, PGSC0003DMG400013430, PGSC0003DMG400013442, PGSC0003DMG400013502, PGSC0003DMG400013554, PGSC0003DMG400013567, PGSC0003DMG400013586, PGSC0003DMG400013644, PGSC0003DMG400013649, PGSC0003DMG400013655, PGSC0003DMG400013713, PGSC0003DMG400013763, PGSC0003DMG400013855, PGSC0003DMG400013943, PGSC0003DMG400014136, PGSC0003DMG400014185, PGSC0003DMG400014202, PGSC0003DMG400014213, PGSC0003DMG400014246,
PGSC0003DMG400014288, PGSC0003DMG400014306, PGSC0003DMG400014314, PGSC0003DMG400014430, PGSC0003DMG400014501, PGSC0003DMG400014590, PGSC0003DMG400014628, PGSC0003DMG400014666, PGSC0003DMG400014714, PGSC0003DMG400014722, PGSC0003DMG400014726, PGSC0003DMG400014755, PGSC0003DMG400014785, PGSC0003DMG400014795, PGSC0003DMG400014807, PGSC0003DMG400014850, PGSC0003DMG400014905, PGSC0003DMG400014935, PGSC0003DMG400014977, PGSC0003DMG400014981, PGSC0003DMG400015094, PGSC0003DMG400015136, PGSC0003DMG400015230, PGSC0003DMG400015236, PGSC0003DMG400015249,
PGSC0003DMG400015252, PGSC0003DMG400015272, PGSC0003DMG400015337, PGSC0003DMG400015372, PGSC0003DMG400015496, PGSC0003DMG400015499, PGSC0003DMG400015573, PGSC0003DMG400015595, PGSC0003DMG400015622, PGSC0003DMG400015629, PGSC0003DMG400015643, PGSC0003DMG400015692, PGSC0003DMG400015816, PGSC0003DMG400015829, PGSC0003DMG400015850, PGSC0003DMG400016033, PGSC0003DMG400016034, PGSC0003DMG400016116, PGSC0003DMG400016131, PGSC0003DMG400016156, PGSC0003DMG400016159, PGSC0003DMG400016189, PGSC0003DMG400016240, PGSC0003DMG400016250, PGSC0003DMG400016319,
PGSC0003DMG400016321, PGSC0003DMG400016361, PGSC0003DMG400016375, PGSC0003DMG400016376, PGSC0003DMG400016430, PGSC0003DMG400016454, PGSC0003DMG400016476, PGSC0003DMG400016527, PGSC0003DMG400016587, PGSC0003DMG400016654, PGSC0003DMG400016663, PGSC0003DMG400016710, PGSC0003DMG400016724, PGSC0003DMG400016811, PGSC0003DMG400016814, PGSC0003DMG400016964, PGSC0003DMG400017147, PGSC0003DMG400017282, PGSC0003DMG400017305, PGSC0003DMG400017308, PGSC0003DMG400017334, PGSC0003DMG400017370, PGSC0003DMG400017389, PGSC0003DMG400017415, PGSC0003DMG400017476,
PGSC0003DMG400017549, PGSC0003DMG400017653, PGSC0003DMG400017737, PGSC0003DMG400017753, PGSC0003DMG400017762, PGSC0003DMG400017763, PGSC0003DMG400017791, PGSC0003DMG400017870, PGSC0003DMG400017913, PGSC0003DMG400018085, PGSC0003DMG400018092, PGSC0003DMG400018206, PGSC0003DMG400018216, PGSC0003DMG400018231, PGSC0003DMG400018365, PGSC0003DMG400018386, PGSC0003DMG400018397, PGSC0003DMG400018413, PGSC0003DMG400018474, PGSC0003DMG400018490, PGSC0003DMG400018537, PGSC0003DMG400018546, PGSC0003DMG400018590, PGSC0003DMG400018632, PGSC0003DMG400018648,
PGSC0003DMG400018658, PGSC0003DMG400018670, PGSC0003DMG400018687, PGSC0003DMG400018752, PGSC0003DMG400018753, PGSC0003DMG400018756, PGSC0003DMG400018839, PGSC0003DMG400018849, PGSC0003DMG400018851, PGSC0003DMG400018857, PGSC0003DMG400018932, PGSC0003DMG400018934, PGSC0003DMG400018942, PGSC0003DMG400018949, PGSC0003DMG400019087, PGSC0003DMG400019128, PGSC0003DMG400019169, PGSC0003DMG400019202, PGSC0003DMG400019204, PGSC0003DMG400019231, PGSC0003DMG400019320, PGSC0003DMG400019337, PGSC0003DMG400019405, PGSC0003DMG400019446, PGSC0003DMG400019472,
PGSC0003DMG400019493, PGSC0003DMG400019564, PGSC0003DMG400019604, PGSC0003DMG400019625, PGSC0003DMG400019641, PGSC0003DMG400019678, PGSC0003DMG400019702, PGSC0003DMG400019744, PGSC0003DMG400019835, PGSC0003DMG400020082, PGSC0003DMG400020211, PGSC0003DMG400020220, PGSC0003DMG400020305, PGSC0003DMG400020427, PGSC0003DMG400020562, PGSC0003DMG400020611, PGSC0003DMG400020625, PGSC0003DMG400020709, PGSC0003DMG400020722, PGSC0003DMG400020759, PGSC0003DMG400020805, PGSC0003DMG400021017, PGSC0003DMG400021105, PGSC0003DMG400021140, PGSC0003DMG400021151,
PGSC0003DMG400021152, PGSC0003DMG400021211, PGSC0003DMG400021344, PGSC0003DMG400021347, PGSC0003DMG400021377, PGSC0003DMG400021438, PGSC0003DMG400021483, PGSC0003DMG400021512, PGSC0003DMG400021517, PGSC0003DMG400021531, PGSC0003DMG400021551, PGSC0003DMG400021582, PGSC0003DMG400021595, PGSC0003DMG400021866, PGSC0003DMG400021880, PGSC0003DMG400021933, PGSC0003DMG400022083, PGSC0003DMG400022103, PGSC0003DMG400022119, PGSC0003DMG400022126, PGSC0003DMG400022188, PGSC0003DMG400022207, PGSC0003DMG400022221, PGSC0003DMG400022319, PGSC0003DMG400022323,
PGSC0003DMG400022386, PGSC0003DMG400022396, PGSC0003DMG400022404, PGSC0003DMG400022413, PGSC0003DMG400022449, PGSC0003DMG400022507, PGSC0003DMG400022531, PGSC0003DMG400022608, PGSC0003DMG400022701, PGSC0003DMG400022843, PGSC0003DMG400022888, PGSC0003DMG400022921, PGSC0003DMG400022975, PGSC0003DMG400023012, PGSC0003DMG400023085, PGSC0003DMG400023108, PGSC0003DMG400023267, PGSC0003DMG400023338, PGSC0003DMG400023394, PGSC0003DMG400023493, PGSC0003DMG400023540, PGSC0003DMG400023565, PGSC0003DMG400023592, PGSC0003DMG400023682, PGSC0003DMG400023692,
PGSC0003DMG400023730, PGSC0003DMG400023742, PGSC0003DMG400023750, PGSC0003DMG400023758, PGSC0003DMG400023790, PGSC0003DMG400023801, PGSC0003DMG400023817, PGSC0003DMG400023854, PGSC0003DMG400023864, PGSC0003DMG400023868, PGSC0003DMG400023907, PGSC0003DMG400023920, PGSC0003DMG400023939, PGSC0003DMG400023973, PGSC0003DMG400024023, PGSC0003DMG400024113, PGSC0003DMG400024145, PGSC0003DMG400024202, PGSC0003DMG400024203, PGSC0003DMG400024264, PGSC0003DMG400024341, PGSC0003DMG400024349, PGSC0003DMG400024401, PGSC0003DMG400024487, PGSC0003DMG400024528,
PGSC0003DMG400024559, PGSC0003DMG400024572, PGSC0003DMG400024619, PGSC0003DMG400024650, PGSC0003DMG400024652, PGSC0003DMG400024671, PGSC0003DMG400024689, PGSC0003DMG400024706, PGSC0003DMG400024713, PGSC0003DMG400024718, PGSC0003DMG400024740, PGSC0003DMG400024802, PGSC0003DMG400024825, PGSC0003DMG400024829, PGSC0003DMG400024883, PGSC0003DMG400024895, PGSC0003DMG400024973, PGSC0003DMG400025027, PGSC0003DMG400025028, PGSC0003DMG400025029, PGSC0003DMG400025105, PGSC0003DMG400025108, PGSC0003DMG400025112, PGSC0003DMG400025122, PGSC0003DMG400025126,
PGSC0003DMG400025134, PGSC0003DMG400025165, PGSC0003DMG400025176, PGSC0003DMG400025192, PGSC0003DMG400025218, PGSC0003DMG400025219, PGSC0003DMG400025253, PGSC0003DMG400025310, PGSC0003DMG400025373, PGSC0003DMG400025379, PGSC0003DMG400025465, PGSC0003DMG400025513, PGSC0003DMG400025559, PGSC0003DMG400025564, PGSC0003DMG400025582, PGSC0003DMG400025621, PGSC0003DMG400025637, PGSC0003DMG400025793, PGSC0003DMG400025815, PGSC0003DMG400025857, PGSC0003DMG400025867, PGSC0003DMG400025978, PGSC0003DMG400026082, PGSC0003DMG400026176, PGSC0003DMG400026181,
PGSC0003DMG400026233, PGSC0003DMG400026394, PGSC0003DMG400026410, PGSC0003DMG400026470, PGSC0003DMG400026510, PGSC0003DMG400026592, PGSC0003DMG400026594, PGSC0003DMG400026617, PGSC0003DMG400026808, PGSC0003DMG400026828, PGSC0003DMG400026863, PGSC0003DMG400026909, PGSC0003DMG400026925, PGSC0003DMG400026946, PGSC0003DMG400026976, PGSC0003DMG400026995, PGSC0003DMG400027045, PGSC0003DMG400027074, PGSC0003DMG400027087, PGSC0003DMG400027150, PGSC0003DMG400027176, PGSC0003DMG400027180, PGSC0003DMG400027217, PGSC0003DMG400027225, PGSC0003DMG400027234,
PGSC0003DMG400027260, PGSC0003DMG400027332, PGSC0003DMG400027418, PGSC0003DMG400027509, PGSC0003DMG400027645, PGSC0003DMG400027780, PGSC0003DMG400027919, PGSC0003DMG400027927, PGSC0003DMG400028015, PGSC0003DMG400028022, PGSC0003DMG400028100, PGSC0003DMG400028130, PGSC0003DMG400028206, PGSC0003DMG400028243, PGSC0003DMG400028339, PGSC0003DMG400028422, PGSC0003DMG400028445, PGSC0003DMG400028460, PGSC0003DMG400028469, PGSC0003DMG400028490, PGSC0003DMG400028497, PGSC0003DMG400028504, PGSC0003DMG400028599, PGSC0003DMG400028601, PGSC0003DMG400028619,
PGSC0003DMG400028627, PGSC0003DMG400028636, PGSC0003DMG400028882, PGSC0003DMG400028899, PGSC0003DMG400028923, PGSC0003DMG400028940, PGSC0003DMG400028976, PGSC0003DMG400029050, PGSC0003DMG400029060, PGSC0003DMG400029070, PGSC0003DMG400029094, PGSC0003DMG400029107, PGSC0003DMG400029280, PGSC0003DMG400029292, PGSC0003DMG400029303, PGSC0003DMG400029338, PGSC0003DMG400029342, PGSC0003DMG400029365, PGSC0003DMG400029371, PGSC0003DMG400029374, PGSC0003DMG400029432, PGSC0003DMG400029481, PGSC0003DMG400029503, PGSC0003DMG400029549, PGSC0003DMG400029708,
PGSC0003DMG400029751, PGSC0003DMG400029773, PGSC0003DMG400029788, PGSC0003DMG400029803, PGSC0003DMG400029822, PGSC0003DMG400029832, PGSC0003DMG400029868, PGSC0003DMG400029878, PGSC0003DMG400029960, PGSC0003DMG400029994, PGSC0003DMG400030077, PGSC0003DMG400030170, PGSC0003DMG400030217, PGSC0003DMG400030255, PGSC0003DMG400030258, PGSC0003DMG400030291, PGSC0003DMG400030412, PGSC0003DMG400030429, PGSC0003DMG400030486, PGSC0003DMG400030511, PGSC0003DMG400030533, PGSC0003DMG400030535, PGSC0003DMG400030656, PGSC0003DMG400030676, PGSC0003DMG400030701,
PGSC0003DMG400030719, PGSC0003DMG400030768, PGSC0003DMG400030801, PGSC0003DMG400031000, PGSC0003DMG400031065, PGSC0003DMG400031108, PGSC0003DMG400031120, PGSC0003DMG400031159, PGSC0003DMG400031194, PGSC0003DMG400031226, PGSC0003DMG400031233, PGSC0003DMG400031315, PGSC0003DMG400031349, PGSC0003DMG400031376, PGSC0003DMG400032132, PGSC0003DMG400032189, PGSC0003DMG400032494, PGSC0003DMG400032519, PGSC0003DMG400032521, PGSC0003DMG400032562, PGSC0003DMG400032788, PGSC0003DMG400032808, PGSC0003DMG400032821, PGSC0003DMG400033038, PGSC0003DMG400033052,
PGSC0003DMG400033053, PGSC0003DMG400033060, PGSC0003DMG400033067, PGSC0003DMG400033079, PGSC0003DMG400033090, PGSC0003DMG400033602, PGSC0003DMG400033687, PGSC0003DMG400033884, PGSC0003DMG400034369, PGSC0003DMG400034377, PGSC0003DMG400034428, PGSC0003DMG400034664, PGSC0003DMG400034791, PGSC0003DMG400034822, PGSC0003DMG400034975, PGSC0003DMG400035052, PGSC0003DMG400035139, PGSC0003DMG400035254, PGSC0003DMG400035320, PGSC0003DMG400035349, PGSC0003DMG400035373, PGSC0003DMG400035404, PGSC0003DMG400035662, PGSC0003DMG400035738, PGSC0003DMG400035783,
PGSC0003DMG400036000, PGSC0003DMG400036018, PGSC0003DMG400036052, PGSC0003DMG400036144, PGSC0003DMG400036271, PGSC0003DMG400036381, PGSC0003DMG400036393, PGSC0003DMG400036394, PGSC0003DMG400036452, PGSC0003DMG400036527, PGSC0003DMG400036592, PGSC0003DMG400036646, PGSC0003DMG400036843, PGSC0003DMG400037447, PGSC0003DMG400037461, PGSC0003DMG400037537, PGSC0003DMG400037559, PGSC0003DMG400037637, PGSC0003DMG400037697, PGSC0003DMG400037833, PGSC0003DMG400037926, PGSC0003DMG400038066, PGSC0003DMG400038103, PGSC0003DMG400038238, PGSC0003DMG400038289,
PGSC0003DMG400038556, PGSC0003DMG400038612, PGSC0003DMG400038683, PGSC0003DMG400038833, PGSC0003DMG400038907, PGSC0003DMG400038977, PGSC0003DMG400039002, PGSC0003DMG400039124, PGSC0003DMG400039135, PGSC0003DMG400039304, PGSC0003DMG400039496, PGSC0003DMG400039748, PGSC0003DMG400039824, PGSC0003DMG400039877, PGSC0003DMG400039944, PGSC0003DMG400040052, PGSC0003DMG400040155, PGSC0003DMG400040160, PGSC0003DMG400040181, PGSC0003DMG400040206, PGSC0003DMG400040242, PGSC0003DMG400040268, PGSC0003DMG400040294, PGSC0003DMG400040363, PGSC0003DMG400040541,
PGSC0003DMG400040732, PGSC0003DMG400040817, PGSC0003DMG400040932, PGSC0003DMG400040962, PGSC0003DMG400041176, PGSC0003DMG400041418, PGSC0003DMG400041484, PGSC0003DMG400041593, PGSC0003DMG400041671, PGSC0003DMG400042038, PGSC0003DMG400042053, PGSC0003DMG400042158, PGSC0003DMG400042175, PGSC0003DMG400042343, PGSC0003DMG400042561, PGSC0003DMG400042652, PGSC0003DMG400042683, PGSC0003DMG400042702, PGSC0003DMG400042792, PGSC0003DMG400042807, PGSC0003DMG400042831, PGSC0003DMG400042864, PGSC0003DMG400042905, PGSC0003DMG400042945, PGSC0003DMG400043018,
PGSC0003DMG400043220, PGSC0003DMG400043237, PGSC0003DMG400043316, PGSC0003DMG400043370, PGSC0003DMG400043769, PGSC0003DMG400043835, PGSC0003DMG400043840, PGSC0003DMG400043903, PGSC0003DMG400043908, PGSC0003DMG400043929, PGSC0003DMG400043945, PGSC0003DMG400043970, PGSC0003DMG400044221, PGSC0003DMG400044236, PGSC0003DMG400044345, PGSC0003DMG400044503, PGSC0003DMG400044622, PGSC0003DMG400044730, PGSC0003DMG400044858, PGSC0003DMG400044988, PGSC0003DMG400045004, PGSC0003DMG400045022, PGSC0003DMG400045026, PGSC0003DMG400045046, PGSC0003DMG400045200,
PGSC0003DMG400045264, PGSC0003DMG400045293, PGSC0003DMG400045528, PGSC0003DMG400045552, PGSC0003DMG400045639, PGSC0003DMG400045722, PGSC0003DMG400045727, PGSC0003DMG400045790, PGSC0003DMG400045791, PGSC0003DMG400045879, PGSC0003DMG400046036, PGSC0003DMG400046044, PGSC0003DMG400046141, PGSC0003DMG400046159, PGSC0003DMG400046496, PGSC0003DMG400046609, PGSC0003DMG400046647, PGSC0003DMG400046671, PGSC0003DMG400046720, PGSC0003DMG400046739, PGSC0003DMG400046793, PGSC0003DMG400047124, PGSC0003DMG400047275, PGSC0003DMG400047323, PGSC0003DMG401000007,
PGSC0003DMG401001978, PGSC0003DMG401002164, PGSC0003DMG401002551, PGSC0003DMG401003005, PGSC0003DMG401003156, PGSC0003DMG401003184, PGSC0003DMG401004120, PGSC0003DMG401004219, PGSC0003DMG401006052, PGSC0003DMG401008136, PGSC0003DMG401009228, PGSC0003DMG401010311, PGSC0003DMG401011204, PGSC0003DMG401012430, PGSC0003DMG401016407, PGSC0003DMG401016574, PGSC0003DMG401016626, PGSC0003DMG401018347, PGSC0003DMG401018708, PGSC0003DMG401018790, PGSC0003DMG401018896, PGSC0003DMG401018953, PGSC0003DMG401022285, PGSC0003DMG401022324, PGSC0003DMG401023446,
PGSC0003DMG401024871, PGSC0003DMG401024899, PGSC0003DMG401025057, PGSC0003DMG401025733, PGSC0003DMG401026149, PGSC0003DMG401026767, PGSC0003DMG401028328, PGSC0003DMG401028532, PGSC0003DMG401028586, PGSC0003DMG401028907, PGSC0003DMG401028917, PGSC0003DMG401028974, PGSC0003DMG401029448, PGSC0003DMG401030529, PGSC0003DMG401030729, PGSC0003DMG401031484, PGSC0003DMG401033036, PGSC0003DMG402000117, PGSC0003DMG402001316, PGSC0003DMG402003720, PGSC0003DMG402004716, PGSC0003DMG402004850, PGSC0003DMG402005074, PGSC0003DMG402006007, PGSC0003DMG402006315,
PGSC0003DMG402007391, PGSC0003DMG402008890, PGSC0003DMG402009494, PGSC0003DMG402014852, PGSC0003DMG402016112, PGSC0003DMG402016246, PGSC0003DMG402016407, PGSC0003DMG402016414, PGSC0003DMG402016574, PGSC0003DMG402017626, PGSC0003DMG402018552, PGSC0003DMG402019187, PGSC0003DMG402019602, PGSC0003DMG402022401, PGSC0003DMG402023109, PGSC0003DMG402024702, PGSC0003DMG402026733, PGSC0003DMG402026767, PGSC0003DMG402027394, PGSC0003DMG402027812, PGSC0003DMG402028907, PGSC0003DMG402029299, PGSC0003DMG402029471, PGSC0003DMG402034311, PGSC0003DMG403000428,
PGSC0003DMG403003730, PGSC0003DMG403004568, PGSC0003DMG403031202, PKIN1

Regulon: PGSC0003DMG400012684 targets
